A KEGG organism pathway
Organism: Lutzomyia longipalpis (Eukaryotes > Animals > Insects > Diptera)
Genes are placed on KEGG's reference pathway by orthology. The organism may not use every step.
Only part of this genome's gene assignments is listed here.

Reaction sequence 1:
1. L-Glutamate => 4-Aminobutanoate. L-Glutamate <=> 4-Aminobutanoate + CO2 (R00261, EC 4.1.1.15). Catalysed by glutamate decarboxylase: Gad1 (129793098).
2. 4-Aminobutanoate <=> Succinate semialdehyde. 4-Aminobutanoate + 2-Oxoglutarate <=> Succinate semialdehyde + L-Glutamate (R01648, EC 2.6.1.19). Catalysed by 4-aminobutyrate aminotransferase / (S)-3-amino-2-methylpropionate transaminase: Gabat (129791893).
3. Succinate semialdehyde => Succinate. Succinate semialdehyde + NAD+ + H2O <=> Succinate + NADH + H+ (R00713, EC 1.2.1.24). Catalysed by succinate-semialdehyde dehydrogenase: Ssadh (129787145).

Further reactions:
  Acetoacetyl-CoA + Acetyl-CoA => (S)-3-Hydroxy-3-methylglutaryl-CoA. (S)-3-Hydroxy-3-methylglutaryl-CoA + CoA <=> Acetyl-CoA + H2O + Acetoacetyl-CoA (R01978, EC 2.3.3.10). Catalysed by hydroxymethylglutaryl-CoA synthase: 129793650.
  (S)-3-Hydroxy-3-methylglutaryl-CoA => Acetoacetate + Acetyl-CoA. (S)-3-Hydroxy-3-methylglutaryl-CoA <=> Acetyl-CoA + Acetoacetate (R01360, EC 4.1.3.4). Catalysed by hydroxymethylglutaryl-CoA lyase: 129789727.
  Acetoacetate <=> Acetoacetyl-CoA. Succinyl-CoA + Acetoacetate <=> Succinate + Acetoacetyl-CoA (R00410, EC 2.8.3.5). Catalysed by 3-oxoacid CoA-transferase: SCOT (129793189).
  Crotonoyl-CoA <=> (S)-3-Hydroxybutanoyl-CoA. (S)-3-Hydroxybutanoyl-CoA <=> Crotonoyl-CoA + H2O (R03026, EC 4.2.1.17). Catalysed by enoyl-CoA hydratase: Echs1 (129795671); enoyl-CoA hydratase / long-chain 3-hydroxyacyl-CoA dehydrogenase: Mtpalpha (129789321).
  2-Oxoglutarate => 2-Hydroxyglutarate. 2-Hydroxyglutarate + FAD <=> 2-Oxoglutarate + FADH2 (R03534, EC 1.1.99.2). Catalysed by 2-hydroxyglutarate dehydrogenase: L2HGDH (129794110).

The pathway described above: Butanoate metabolism - Lutzomyia longipalpis
KEGG pathway lll00650
Class: Metabolism > Carbohydrate metabolism

Modules complete in this genome:
  GABA (gamma-Aminobutyrate) shunt (M00027)
